7,8-dihydroneopterin triphosphate biosynthesis in Aliirhizobium smilacinae

Class: Cofactor biosynthesis. Proteins placed by automatic annotation (unreviewed entries).

Sub-pathway: 7,8-dihydroneopterin triphosphate from GTP
Step 1 of 1: GTP cyclohydrolase I (EC 3.5.4.16). Genes: folE (FHP24_18565, A0A5C4XGU7)
  GTP + H2O = 7,8-dihydroneopterin 3'-triphosphate + formate + H(+) [RHEA:17473]
